Lipoprotein biosynthesis (diacylglyceryl transfer) in Snodgrassella alvi

Class: Protein modification. Proteins placed by automatic annotation (unreviewed entries).

Member: phosphatidylglycerol--prolipoprotein diacylglyceryl transferase (EC 2.5.1.145). Genes: lgt (BHC54_05895, A0A2N9X746)
  L-cysteinyl-[prolipoprotein] + a 1,2-diacyl-sn-glycero-3-phospho-(1'-sn-glycerol) = an S-1,2-diacyl-sn-glyceryl-L-cysteinyl-[prolipoprotein] + sn-glycerol 1-phosphate + H(+) [RHEA:56712]
